1D-myo-inositol hexakisphosphate biosynthesis III (Spirodela polyrrhiza)

Organism: Dianthus caryophyllus
Source: CarnationCyc enzyme list, placed on PMN pathways by enzyme name (computationally predicted pathway/genome database)

Identifier: PWY-4661
Synonyms: lipid-independent phytic acid biosynthesis; lipid-independent InsP6 biosynthesis; lipid-independent phytate biosynthesis; hexakisphosphate biosynthesis (lipid-independent); phytate biosynthesis
Pathway class: Phytate Biosynthesis
Linked pathways: myo-inositol -> myo-inositol biosynthesis
Evidence in the reference record: computational

Summary (from the reference record of this pathway):
General Information: Phytate (phytic acid) is the most abundant myo-inositol phosphate (hexakisphosphate) in plant cells. Phytate serves as a storage form of myo-inositol, phosphate and mineral nutrients for utilization during seed germination and seedling growth. It is deposited within single-membrane storage organelles referred to as protein bodies and is usually present as mixed complexes with minerals (K+, Mg2+, Ca2+, Fe2+, Zn2+) known as phytin [PMID 11590064, 8744268]. Up to 80% of the total seed phosphorus is stored in phytin [PMID 15700415]. Although phytate is found in large quantities in seeds, it is also present in other plant tissues and organs such as pollen, roots, tuber and turions (for review see [PMID 14568069]). The potential of phytate to form very stable complexes with mineral and proteins confers upon this molecule its notorious antinutritional properties. Humans and monogastric animals lack the hydrolytic phytases in their digestive tract. Therefore, the high concentrations of phytate in food grains and its ability to chelate mineral cations compromise mineral absorption. Undigested phytate in animal waste also contributes to eutrophication and environmental phosphorus pollution [PMID 11590064, 11906835]. Currently, little is known of the biosynthesis of phytate. There appears to be several routes of synthesis: a lipid-dependent route which uses Ins(1,4,5)P3 produced from phosphatidylinositol 4,5-biphosphate hydrolysis by phospholipase C, and a lipid-independent route relying on the phosphorylation of myo-inositol or Ins(3)P. This Pathway in Plants: To date the biosynthesis of phytate following this pathway has only been fully reported in the aquatic monocotyledonous plant Spirodela polyrhiza [PMID 8660287] and differs from that reported in the slime mould Dictyostelium discoideum (which goes via Ins(3,4,5)P3 instead of Ins(3,4,6)P3 in this pathway). The sequence of conversions from Ins(3)P1 to phytate has been evidenced by feeding radiolabeled inositol phosphates to Spirodela polyrhiza. No enzymes are available for this organism. Several enzymes have been characterized in maize where this pathway is likely to occur [PMID 15237968, 12586875, 15918884]. Ins(3)P1 can be obtained from two different routes: the conversion of glucose-6-phosphate or myo-inositol. The first reaction is performed by an Ins(3)P1 synthase (MIPS) [PMID 15237968]. The second reaction is catalyzed by a myo-inositol kinase [PMID 15918884]. The enzymes allowing the conversion of Ins(3)P1 to phytate in this pathway have not been characterized in great detail as yet. However a myo-inositol polyphosphate kinase has been detected in maize which phosphorylates Ins(3,4,5,6)P4. Unfortunately, the exact nature of the kinase activity of this enzyme is not yet know as the reaction product have not been characterized [PMID 12586875].

Reaction steps:
1. D-glucopyranose 6-phosphate => 1D-myo-inositol 3-monophosphate (EC 5.5.1.4; MYO-INOSITOL-1-PHOSPHATE-SYNTHASE-RXN)
   enzyme: inositol-3-phosphate synthase, encoded by DCA3824, DCA38310, DCA8205
2. myo-inositol + ATP => H+ + 1D-myo-inositol 3-monophosphate + ADP (EC 2.7.1.64; MYO-INOSITOL-1-KINASE-RXN)
   enzyme: myo-inositol 3-kinase, encoded by DCA43997, DCA51359
3. 1D-myo-inositol 3-monophosphate + ATP => H+ + D-myo-inositol (3,4)-bisphosphate + ADP (RXN-7202)
   no enzyme is linked to this step in the database
   follows step 1
4. D-myo-inositol (3,4)-bisphosphate + ATP => H+ + D-myo-inositol (3,4,6)-trisphosphate + ADP (RXN-7203)
   no enzyme is linked to this step in the database
5. D-myo-inositol (3,4,6)-trisphosphate + ATP => H+ + D-myo-inositol (3,4,5,6)-tetrakisphosphate + ADP (RXN-7204)
   no enzyme is linked to this step in the database
6. D-myo-inositol (3,4,5,6)-tetrakisphosphate + ATP => H+ + D-myo-inositol 1,3,4,5,6-pentakisphosphate + ADP (EC 2.7.1.134; 2.7.1.134-RXN)
   enzyme: inositol-tetrakisphosphate 1-kinase, encoded by DCA35319, DCA26294, DCA28414, DCA34309, DCA16919
7. ATP + D-myo-inositol 1,3,4,5,6-pentakisphosphate => ADP + phytate + H+ (EC 2.7.1.158; RXN-7163)
   enzyme: inositol-1,3,4,5,6-pentakisphosphate 2-kinase, encoded by DCA19044, DCA60943, DCA28413

Genes (13): DCA3824, DCA38310, DCA8205, DCA43997, DCA51359, DCA35319, DCA26294, DCA28414, DCA34309, DCA16919, DCA19044, DCA60943, DCA28413
